# Pentose phosphate pathway - Mangifera indica (mango)
KEGG pathway minc00030
Organism: Mangifera indica (mango) (Eukaryotes > Plants > Eudicots > Sumac family)
Derived from the reference map by orthology, which does not show that the pathway is active here.
Class: Metabolism > Carbohydrate metabolism

The pentose phosphate pathway is a process of glucose turnover that produces NADPH as reducing equivalents and pentoses as essential parts of nucleotides. There are two different phases in the pathway. One is irreversible oxidative phase in which glucose-6P is converted to ribulose-5P by oxidative decarboxylation, and NADPH is generated. The other is reversible non-oxidative phase in which phosphorylated sugars are interconverted to generate xylulose-5P, ribulose-5P, and ribose-5P. Phosphoribosyl pyrophosphate (PRPP) formed from ribose-5P is an activated compound used in the biosynthesis of histidine and purine/pyrimidine nucleotides. This pathway map also shows the Entner-Doudoroff pathway where 6-P-gluconate is dehydrated and then cleaved into pyruvate and glyceraldehyde-3P.

## Pentose phosphate pathway (Pentose phosphate cycle) (module M00004, complete in this genome)
1. beta-D-Glucose 6-phosphate => D-Glucono-1,5-lactone 6-phosphate. beta-D-Glucose 6-phosphate + NADP+ <=> D-Glucono-1,5-lactone 6-phosphate + NADPH + H+ (R02736, EC 1.1.1.363, 1.1.1.49). Catalysed by glucose-6-phosphate 1-dehydrogenase: 123196615, 123209431, 123213439, 123215908, 123216885, 123217666, 123222616. Alternatively: beta-D-Glucose 6-phosphate + NAD+ <=> D-Glucono-1,5-lactone 6-phosphate + NADH + H+ (R10907, EC 1.1.1.363). Catalysed by glucose-6-phosphate 1-dehydrogenase: 123196615, 123209431, 123213439, 123215908, 123216885, 123217666, 123222616.
2. D-Glucono-1,5-lactone 6-phosphate => 6-Phospho-D-gluconate. D-Glucono-1,5-lactone 6-phosphate + H2O <=> 6-Phospho-D-gluconate (R02035, EC 3.1.1.31). Catalysed by 6-phosphogluconolactonase: 123193059, 123193067, 123213964, 123216070.
3. 6-Phospho-D-gluconate => D-Ribulose 5-phosphate. 6-Phospho-D-gluconate + NADP+ <=> D-Ribulose 5-phosphate + CO2 + NADPH + H+ (R01528, EC 1.1.1.44). Catalysed by 6-phosphogluconate dehydrogenase: 123198119, 123204591, 123205950, 123210218, 123214138, 123225818. Alternatively: 6-Phospho-D-gluconate + NAD+ <=> D-Ribulose 5-phosphate + CO2 + NADH + H+ (R10221, EC 1.1.1.343). Catalysed by 6-phosphogluconate dehydrogenase: 123198119, 123204591, 123205950, 123210218, 123214138, 123225818.
4. D-Ribulose 5-phosphate <=> D-Xylulose 5-phosphate (R01529, EC 5.1.3.1). Catalysed by ribulose-phosphate 3-epimerase: 123195511, 123204223, 123211914, 123222789.
5. From the product of step 3: D-Ribulose 5-phosphate <=> D-Ribose 5-phosphate. D-Ribose 5-phosphate <=> D-Ribulose 5-phosphate (R01056, EC 5.3.1.6). Catalysed by ribose 5-phosphate isomerase A: 123206310, 123209221, 123214759, 123216274, 123220714, 123227170.
6. D-Ribose 5-phosphate + D-Xylulose 5-phosphate <=> Sedoheptulose 7-phosphate + D-Glyceraldehyde 3-phosphate. Sedoheptulose 7-phosphate + D-Glyceraldehyde 3-phosphate <=> D-Ribose 5-phosphate + D-Xylulose 5-phosphate (R01641, EC 2.2.1.1). Catalysed by transketolase: 123216580, 123223822.
7. Sedoheptulose 7-phosphate + D-Glyceraldehyde 3-phosphate <=> D-Erythrose 4-phosphate + D-Fructose 6-phosphate (R08575, EC 2.2.1.2). Catalysed by transaldolase: 123193395, 123211445, 123213705.
8. D-Erythrose 4-phosphate + D-Xylulose 5-phosphate <=> D-Fructose 6-phosphate + D-Glyceraldehyde 3-phosphate. D-Fructose 6-phosphate + D-Glyceraldehyde 3-phosphate <=> D-Erythrose 4-phosphate + D-Xylulose 5-phosphate (R01067, EC 2.2.1.1). Catalysed by transketolase: 123216580, 123223822.
9. D-Fructose 6-phosphate <=> alpha-D-Glucose 6-phosphate. alpha-D-Glucose 6-phosphate <=> D-Fructose 6-phosphate (R13199, EC 5.3.1.9). Catalysed by glucose-6-phosphate isomerase: 123203544, 123229456.
10. alpha-D-Glucose 6-phosphate <=> beta-D-Glucose 6-phosphate (R02739, EC 5.3.1.9). Catalysed by glucose-6-phosphate isomerase: 123203544, 123229456.

## Further reactions
* D-Fructose 6-phosphate => D-Fructose 1,6-bisphosphate. ATP + D-Fructose 6-phosphate <=> ADP + D-Fructose 1,6-bisphosphate (R00756, EC 2.7.1.11). Catalysed by 6-phosphofructokinase 1: 123194407, 123194613, 123199805, 123200109, 123200527, 123205919, 123218827, 123219443, 123225861, 123227968.
* D-Fructose 1,6-bisphosphate <=> D-Glyceraldehyde 3-phosphate. D-Fructose 1,6-bisphosphate <=> Glycerone phosphate + D-Glyceraldehyde 3-phosphate (R01068, EC 4.1.2.13). Catalysed by fructose-bisphosphate aldolase, class I: 123201998, 123212986, 123214442, 123214782, 123221363, 123228150, 123228420.
* D-Ribose 5-phosphate <=> 5-Phospho-alpha-D-ribose 1-diphosphate. ATP + D-Ribose 5-phosphate <=> AMP + 5-Phospho-alpha-D-ribose 1-diphosphate (R01049, EC 2.7.6.1). Catalysed by ribose-phosphate pyrophosphokinase: 123217006, 123222419, 123225877.
* D-Glyceraldehyde 3-phosphate => 3-Phospho-D-glycerate. D-Glyceraldehyde 3-phosphate + NADP+ + H2O <=> 3-Phospho-D-glycerate + NADPH + H+ (R01058, EC 1.2.1.9). Catalysed by glyceraldehyde-3-phosphate dehydrogenase (NADP+): 123193905, 123194275, 123200188.
* D-Fructose 6-phosphate <=> D-Fructose 1,6-bisphosphate. Diphosphate + D-Fructose 6-phosphate <=> Orthophosphate + D-Fructose 1,6-bisphosphate (R00764, EC 2.7.1.90). Catalysed by diphosphate-dependent phosphofructokinase: 123193569, 123202583, 123207592, 123218791, 123222573, 123229256.
* D-Fructose 1,6-bisphosphate => D-Fructose 6-phosphate. D-Fructose 1,6-bisphosphate + H2O <=> D-Fructose 6-phosphate + Orthophosphate (R00762, EC 3.1.3.11). Catalysed by fructose-1,6-bisphosphatase I: 123195213, 123202001, 123202542, 123212904, 123229996.
* alpha-D-Glucose 6-phosphate <=> beta-D-Fructose 6-phosphate (R02740, EC 5.3.1.9). Catalysed by glucose-6-phosphate isomerase: 123203544, 123229456.
* D-Gluconic acid => 6-Phospho-D-gluconate. ATP + D-Gluconic acid <=> ADP + 6-Phospho-D-gluconate (R01737, EC 2.7.1.12). Catalysed by gluconokinase: 123205161, 123209270.
* D-Ribose <=> D-Ribose 5-phosphate. ATP + D-Ribose <=> ADP + D-Ribose 5-phosphate (R01051, EC 2.7.1.15). Catalysed by ribokinase: 123228665.
* alpha-D-Ribose 1-phosphate <=> D-Ribose 5-phosphate (R01057, EC 5.4.2.2). Catalysed by phosphoglucomutase: 123202219, 123205392, 123214996, 123217309, 123225905.
* Deoxyribose <=> 2-Deoxy-D-ribose 5-phosphate. 2-Deoxy-D-ribose 5-phosphate + ADP <=> Deoxyribose + ATP (R02750, EC 2.7.1.15). Catalysed by ribokinase: 123228665.

## Compounds on the reference map, across all species
Pyruvate; D-Glucose; D-Fructose 6-phosphate; D-Ribose 5-phosphate; D-Glyceraldehyde 3-phosphate; 5-Phospho-alpha-D-ribose 1-diphosphate; D-Ribose; 3-Phospho-D-glycerate; D-Glucono-1,5-lactone; D-Ribulose 5-phosphate; 2-Dehydro-3-deoxy-D-gluconate; beta-D-Glucose; D-Xylulose 5-phosphate; D-Gluconic acid; D-Glycerate; D-Erythrose 4-phosphate; 6-Phospho-D-gluconate; D-Fructose 1,6-bisphosphate; D-Glyceraldehyde; alpha-D-Ribose 1-phosphate; 2-Phospho-D-glycerate; alpha-D-Glucose 6-phosphate; 2-Deoxy-D-ribose 1-phosphate; 2-Deoxy-D-ribose 5-phosphate; D-Ribose 1,5-bisphosphate; beta-D-Glucose 6-phosphate; D-Ribulose 1,5-bisphosphate; 6-Phospho-2-dehydro-D-gluconate; D-Glucono-1,5-lactone 6-phosphate; Deoxyribose; Sedoheptulose; 2-Amino-2-deoxy-D-gluconate; 2-Dehydro-3-deoxy-6-phospho-D-gluconate; Sedoheptulose 7-phosphate; D-arabino-Hex-3-ulose 6-phosphate; 2-Keto-D-gluconic acid; D-Glucosaminate-6-phosphate

## Modules complete in this genome
* Pentose phosphate pathway (Pentose phosphate cycle) (M00004)
* PRPP biosynthesis, ribose-5P => PRPP (M00005)
* Pentose phosphate pathway, oxidative phase, glucose-6P => ribulose-5P (M00006)
* Pentose phosphate pathway, non-oxidative phase, fructose-6P => ribose-5P (M00007)

## Related pathways
* Glycolysis / Gluconeogenesis; Pentose and glucuronate interconversions; Galactose metabolism; Purine metabolism; Pyrimidine metabolism; Histidine metabolism; Glyoxylate and dicarboxylate metabolism; Vitamin B6 metabolism
